# Fructose and mannose metabolism - Ostrinia furnacalis (Asian corn borer)
KEGG pathway ofu00051
Organism: Ostrinia furnacalis (Asian corn borer) (Eukaryotes > Animals > Insects > Lepidoptera)
The steps and any description are KEGG's general ones. This genome's genes are matched to them by orthology.
Class: Metabolism > Carbohydrate metabolism

GDP-Man biosynthesis, Man => GDP-Man (module M01015, complete in this genome):
Step 1: D-Mannose => D-Mannose 6-phosphate. ATP + D-Mannose <=> ADP + D-Mannose 6-phosphate (R01326, EC 2.7.1.1). Catalysed by hexokinase: Hex-A (114357200), 114365904.
Step 2: D-Mannose 6-phosphate <=> D-Mannose 1-phosphate (R01818, EC 5.4.2.8). Catalysed by phosphomannomutase: Pmm2 (114357942).
Step 3: D-Mannose 1-phosphate => GDP-mannose. GTP + D-Mannose 1-phosphate <=> Diphosphate + GDP-mannose (R00885, EC 2.7.7.13). Catalysed by mannose-1-phosphate guanylyltransferase: Gmppb (114349968), Gmppa (114356173).

GDP-L-Fuc biosynthesis, GDP-Man => GDP-L-Fuc (module M01016, complete in this genome):
Step 1: GDP-mannose => GDP-4-dehydro-6-deoxy-D-mannose. GDP-mannose <=> GDP-4-dehydro-6-deoxy-D-mannose + H2O (R00888, EC 4.2.1.47). Catalysed by GDPmannose 4,6-dehydratase: Gmd (114356980).
Step 2: GDP-4-dehydro-6-deoxy-D-mannose => GDP-L-fucose. GDP-L-fucose + NADP+ <=> GDP-4-dehydro-6-deoxy-D-mannose + NADPH + H+ (R05692, EC 1.1.1.271). Catalysed by GDP-L-fucose synthase: Gmer (114357153).

Further reactions:
D-Fructose 6-phosphate <=> D-Mannose 6-phosphate. D-Mannose 6-phosphate <=> D-Fructose 6-phosphate (R00772, EC 5.3.1.8). Catalysed by mannose-6-phosphate isomerase: Mpi (114360202).
D-Fructose => D-Fructose 6-phosphate. ATP + D-Fructose <=> ADP + D-Fructose 6-phosphate (R00760, EC 2.7.1.1). Catalysed by hexokinase: Hex-A, 114365904.
D-Fructose 6-phosphate => D-Fructose 1,6-bisphosphate. ATP + D-Fructose 6-phosphate <=> ADP + D-Fructose 1,6-bisphosphate (R00756, EC 2.7.1.11). Catalysed by 6-phosphofructokinase 1: Pfk (114349765).
D-Fructose 1,6-bisphosphate => D-Fructose 6-phosphate. D-Fructose 1,6-bisphosphate + H2O <=> D-Fructose 6-phosphate + Orthophosphate (R00762, EC 3.1.3.11). Catalysed by fructose-1,6-bisphosphatase I: fbp (114356470).
D-Fructose 1,6-bisphosphate <=> D-Glyceraldehyde 3-phosphate. D-Fructose 1,6-bisphosphate <=> Glycerone phosphate + D-Glyceraldehyde 3-phosphate (R01068, EC 4.1.2.13). Catalysed by fructose-bisphosphate aldolase, class I: 114358611, 114366092, 114366093.
D-Glyceraldehyde 3-phosphate <=> Glycerone phosphate (R01015, EC 5.3.1.1). Catalysed by triosephosphate isomerase (TIM): Tpi (114360353).
beta-D-Fructose 2,6-bisphosphate => D-Fructose 6-phosphate. beta-D-Fructose 2,6-bisphosphate + H2O <=> D-Fructose 6-phosphate + Orthophosphate (R00763, EC 3.1.3.46). Catalysed by 6-phosphofructo-2-kinase / fructose-2,6-biphosphatase 3: 114351308; 6-phosphofructo-2-kinase / fructose-2,6-biphosphatase 2: Pfrx (114364596).
D-Fructose 1-phosphate <=> Glycerone phosphate + D-Glyceraldehyde (R02568, EC 4.1.2.13). Catalysed by fructose-bisphosphate aldolase, class I: 114358611, 114366092, 114366093.
beta-D-Fructose 2,6-bisphosphate => beta-D-Fructose 6-phosphate. beta-D-Fructose 2,6-bisphosphate + H2O <=> beta-D-Fructose 6-phosphate + Orthophosphate (R02731, EC 3.1.3.46). Catalysed by 6-phosphofructo-2-kinase / fructose-2,6-biphosphatase 3: 114351308.
D-Sorbitol <=> D-Fructose. D-Sorbitol + NAD+ <=> D-Fructose + NADH + H+ (R00875, EC 1.1.1.14). Catalysed by L-iditol 2-dehydrogenase: 114355970, 114362012.
D-Sorbitol <=> alpha-D-Glucose. D-Sorbitol + NADP+ <=> alpha-D-Glucose + NADPH + H+ (R01787, EC 1.1.1.21). Catalysed by aldehyde reductase: 114352465, 114353317, 114361442, 114362328.
alpha-D-Glucose <=> D-Fructose (R00878, EC 5.3.1.5). Catalysed by xylose isomerase: 114350797, 114358548.
L-Fuconate => 2-Dehydro-3-deoxy-L-fuconate. L-Fuconate <=> 2-Dehydro-3-deoxy-L-fuconate + H2O (R03688, EC 4.2.1.68). Catalysed by L-fuconate dehydratase: 114351743.

Modules complete in this genome:
GDP-L-Fuc biosynthesis, GDP-Man => GDP-L-Fuc (M01016)
GDP-Man biosynthesis, Man => GDP-Man (M01015)
GDP-Man biosynthesis, Fru-6P => GDP-Man (M01000)
